Lipoprotein biosynthesis (signal peptide cleavage) in Thioclava dalianensis

Class: Protein modification. Proteins placed by automatic annotation (unreviewed entries).

Other members. Genes: lspA (DL1_12110, A0A074T9B4), lspA (DL1_02280, A0A074TKZ8)
